Motor proteins - Nannospalax galili (Upper Galilee mountains blind mole rat)
KEGG pathway ngi04814
Organism: Nannospalax galili (Upper Galilee mountains blind mole rat) (Eukaryotes > Animals > Mammals > Rodents)
Genes are placed on KEGG's reference pathway by orthology. The organism may not use every step.
Class: Cellular Processes > Cell motility

[Genes]
* Dctn1 (103726999): dynactin subunit 1 [K04648]
* Actg1 (103730387): actin gamma 1 [K05692]
* Actb (103748659): actin beta [K05692]
* Myl1 (103744465): myosin light chain 1 [K05738]
* Tnnc1 (103749000): troponin C1, slow skeletal and cardiac type [K05865]
* Tubal3 (103725897): tubulin alpha like 3 [K07374]
* Tuba4a (103727749): tubulin alpha 4a [K07374]
* 103733937: tubulin alpha-1B chain [K07374]
* Tuba8 (103745161): tubulin alpha 8 [K07374]
* 103745382: tubulin alpha-3 chain-like [K07374]
* 108489984: tubulin alpha-1B chain-like [K07374]
* 108491798: tubulin alpha-3 chain [K07374]
* Tubb4b (103732593): tubulin beta 4B class IVb [K07375]
* Tubb2b (103732934): tubulin beta 2B class IIb [K07375]
* 103732935: tubulin beta-2A chain [K07375]
* Tubb6 (103735435): tubulin beta 6 class V [K07375]
* Tubb4a (103737184): tubulin beta 4A class IVa [K07375]
* Tubb (103740575): tubulin beta class I [K07375]
* Tubb3 (103741388): tubulin beta 3 class III [K07375]
* Tubb1 (103741445): tubulin beta 1 class VI [K07375]
* Myo3a (103732996): myosin IIIA [K08834; EC 2.7.11.1]
* Myo3b (103751722): myosin IIIB [K08834; EC 2.7.11.1]
* Tpm3 (103751563): tropomyosin 3 [K09290]
* Myl2 (103745580): myosin light chain 2 [K10351]
* Myh11 (103731546): myosin heavy chain 11 [K10352]
* Myh14 (103743690): myosin heavy chain 14 [K10352]
* Myh9 (103751391): myosin heavy chain 9 [K10352]
* Myh10 (103752230): myosin heavy chain 10 [K10352]
* Acta1 (103744113): actin, alpha 1, skeletal muscle [K10354]
* Myo1c (103730506): myosin IC [K10356]
* Myo1g (103734997): myosin IG [K10356]
* Myo1b (103736154): myosin IB [K10356]
* Myo1e (103737155): myosin IE [K10356]
* Myo1a (103742931): myosin IA [K10356]
* Myo1f (103743324): myosin IF [K10356]
* Myo1d (103746103): myosin ID [K10356]
* Myo1h (103746723): myosin IH [K10356]
* Myo5b (103724573): myosin VB [K10357]
* Myo5a (103731408): myosin VA [K10357]
* Myo5c (103731422): myosin VC [K10357]
* Myo6 (103729092): myosin VI [K10358]
* Myo7a (103743006): myosin VIIA [K10359]
* Myo9b (103726910): myosin IXB [K10360]
* Myo9a (103736839): myosin IXA [K10360]
* Myo15a (103724834): myosin XVA [K10361]
* Myo15b (103732720): myosin XVB [K10361]
* Myo18a (103730473): myosin XVIIIA [K10362]
* Myo18b (103746715): myosin XVIIIB [K10362]
* Capza3 (103733974): capping actin protein of muscle Z-line alpha subunit 3 [K10364]
* Capza1 (103734915): capping actin protein of muscle Z-line alpha subunit 1 [K10364]
* Capza2 (103737421): capping actin protein of muscle Z-line alpha subunit 2 [K10364]
* Capzb (103724716): capping actin protein of muscle Z-line beta subunit [K10365]
* Tnni1 (103731820): troponin I1, slow skeletal type [K10371]
* Tnnt1 (103744824): troponin T1, slow skeletal type [K10372]
* Tpm1 (103750083): tropomyosin 1 (alpha) [K10373]
* Tpm2 (103741541): tropomyosin 2 (beta) [K10374]
* Tpm4 (103726930): tropomyosin 4 [K10375]
* Tubg1 (103735906): tubulin gamma 1 [K10389]
* 103735907: tubulin gamma-2 chain [K10389]
* Tubd1 (103741761): tubulin delta 1 [K10390]
* Tube1 (103749529): tubulin epsilon 1 [K10391]
* Kif1a (103730837): kinesin family member 1A [K10392]
* Kif1b (103733030): kinesin family member 1B [K10392]
* Kif1c (103752207): kinesin family member 1C [K10392]
* 103730323: kinesin-like protein KIF2C [K10393]
* Kif2b (103738410): kinesin family member 2B [K10393]
* Kif24 (103741580): kinesin family member 24 [K10393]
* Kif2c (103743883): kinesin family member 2C [K10393]
* Kif2a (103752512): kinesin family member 2A [K10393]
* Kif3a (103747028): kinesin family member 3A [K10394]
* 103724608: chromosome-associated kinesin KIF4A-like [K10395]
* Kif4a (103743162): kinesin family member 4A [K10395]
* Kif5c (103727324): kinesin family member 5C [K10396; EC 5.6.1.3]
* Kif5a (103742909): kinesin family member 5A [K10396; EC 5.6.1.3]
* Kif5b (103748005): kinesin family member 5B [K10396; EC 5.6.1.3]
* Kif9 (103732045): kinesin family member 9 [K10397]
* Kif11 (103747269): kinesin family member 11 [K10398]
* Kif12 (103734516): kinesin family member 12 [K10399]
* Kif15 (103747164): kinesin family member 15 [K10400]
* Kif18a (103748519): kinesin family member 18A [K10401]
* Kif20a (103735160): kinesin family member 20A [K10402]
* Kif20b (103747253): kinesin family member 20B [K10402]
* Kif22 (103726425): kinesin family member 22 [K10403]
* Kif26a (103727598): kinesin family member 26A [K10404]
* Kif26b (103746873): kinesin family member 26B [K10404]
* Kifc1 (103739700): kinesin family member C1 [K10405; EC 5.6.1.4]
* Kifc2 (103735243): kinesin family member C2 [K10406]
* Kifc3 (103735572): kinesin family member C3 [K10406]
* Klc2 (103725020): kinesin light chain 2 [K10407]
* Klc1 (103727606): kinesin light chain 1 [K10407]
* Klc4 (103730796): kinesin light chain 4 [K10407]
* Klc3 (103749189): kinesin light chain 3 [K10407]
* Dnah5 (103724656): dynein axonemal heavy chain 5 [K10408]
* Dnah14 (103726293): dynein axonemal heavy chain 14 [K10408]
* Dnah7 (103736145): dynein axonemal heavy chain 7 [K10408]
* Dnah10 (103739019): dynein axonemal heavy chain 10 [K10408]
* Dnah8 (103739720): dynein axonemal heavy chain 8 [K10408]
* Dnah6 (103739812): dynein axonemal heavy chain 6 [K10408]
* Dnah11 (103740848): dynein axonemal heavy chain 11 [K10408]
* Dnah3 (103742755): dynein axonemal heavy chain 3 [K10408]
* Dnah12 (103747005): dynein axonemal heavy chain 12 [K10408]
* Dnah17 (103747303): dynein axonemal heavy chain 17 [K10408]
* Dnah1 (103749041): dynein axonemal heavy chain 1 [K10408]
* Dnah9 (103752055): dynein axonemal heavy chain 9 [K10408]
* Dnah2 (103752236): dynein axonemal heavy chain 2 [K10408]
* Dnai1 (103741572): dynein axonemal intermediate chain 1 [K10409]
* Dnali1 (103747689): dynein axonemal light intermediate chain 1 [K10410]
* Dnal1 (103747380): dynein axonemal light chain 1 [K10411]
* Dnal4 (103748577): dynein axonemal light chain 4 [K10412]
* Dync1h1 (103727633): dynein cytoplasmic 1 heavy chain 1 [K10413]
* Dync2h1 (103731613): dynein cytoplasmic 2 heavy chain 1 [K10414]
* Dync1i1 (103751716): dynein cytoplasmic 1 intermediate chain 1 [K10415]
* Dync1i2 (103751734): dynein cytoplasmic 1 intermediate chain 2 [K10415]
* Dync1li1 (103730911): dynein cytoplasmic 1 light intermediate chain 1 [K10416]
* Dync1li2 (103744501): dynein cytoplasmic 1 light intermediate chain 2 [K10416]
* Dync2li1 (103736395): dynein cytoplasmic 2 light intermediate chain 1 [K10417]
* Dynll1 (103740041): dynein light chain LC8-type 1 [K10418]
* Dynll2 (103741790): dynein light chain LC8-type 2 [K10418]
* Dynlrb2 (103742414): dynein light chain roadblock-type 2 [K10419]
* Dynlrb1 (103745872): dynein light chain roadblock-type 1 [K10419]
* Dynlt3 (103734150): dynein light chain Tctex-type 3 [K10420]
* Dynlt1 (103739245): dynein light chain Tctex-type 1 [K10420]
* Dctn2 (103742910): dynactin subunit 2 [K10424]
* Dctn3 (103741566): dynactin subunit 3 [K10425]
* Dctn4 (103747090): dynactin subunit 4 [K10426]
* Dctn5 (103746930): dynactin subunit 5 [K10427]
* Dctn6 (103733709): dynactin subunit 6 [K10428]
* Dnai2 (103732796): dynein axonemal intermediate chain 2 [K11143]
* Cenpe (103728072): centromere protein E [K11498]
* Tnnc2 (103737942): troponin C2, fast skeletal type [K12042]
* Tnni2 (103738993): troponin I2, fast skeletal type [K12043]
* Tnni3 (103744862): troponin I3, cardiac type [K12044]
* Tnnt2 (103731818): troponin T2, cardiac type [K12045]
* Tnnt3 (103738990): troponin T3, fast skeletal type [K12046]
* Acta2 (103738035): actin, alpha 2, smooth muscle, aorta [K12313]
* Actc1 (103740516): actin, alpha, cardiac muscle 1 [K12314]
* Actg2 (103749947): actin, gamma 2, smooth muscle, enteric [K12315]
* Myo10 (103724636): myosin X [K12559]
* Myl3 (103732019): myosin light chain 3 [K12749]
* Myl4 (103724764): myosin light chain 4 [K12750]
* Myl6b (103746506): myosin light chain 6B [K12751]
* Myl6 (103746507): myosin light chain 6 [K12751]
* Myl5 (103728712): myosin light chain 5 [K12753]
* Myl7 (103734981): myosin light chain 7 [K12754]
* Myl9 (103740213): myosin light chain 9 [K12755]
* 103748521: myosin regulatory light polypeptide 9 [K12755]
* Myl10 (103733488): myosin light chain 10 [K12756]
* 103735401: myosin regulatory light polypeptide 9 [K12757]
* 103735402: myosin regulatory light chain 12B [K12757]
* Myl11 (103726360): myosin light chain, phosphorylatable, fast skeletal muscle [K12758]
* Stard9 (103744960): StAR related lipid transfer domain containing 9 [K16491]
* Hook3 (103746988): hook microtubule tethering protein 3 [K16536]
* Actr1b (103738096): ARP1 actin-related protein 1 homolog B, centractin beta [K16575]
* Actr1a (103744024): ARP1 actin-related protein 1 homolog A, centractin alpha [K16575]
* Actr10 (103739203): actin-related protein 10 homolog [K16576]
* Bicdl1 (103739913): BICD family like cargo adaptor 1 [K16756]
* Bicdl2 (103744137): BICD family like cargo adaptor 2 [K16756]
* Kif23 (103736827): kinesin family member 23 [K17387]
* Myo16 (103751691): myosin XVI [K17481]
* Myh6 (103739453): myosin-6 [K17751]
* Myh7 (103739454): myosin-7 [K17751]
* Kif13b (103729986): kinesin family member 13B [K17914]
* Kif13a (103745164): kinesin family member 13A [K17914]
* Kif14 (103731804): kinesin family member 14 [K17915]
* Kif16b (103737957): kinesin family member 16B [K17916]
* Kif7 (103749908): kinesin family member 7 [K18806]
* 103744347: kinesin-like protein KIF3B [K20196]
* Kif3c (103735652): kinesin family member 3C [K20197]
* Kif17 (103738566): kinesin family member 17 [K20198]
* Myo7b (103724853): myosin VIIB [K21868]
* Kif21a (103731293): kinesin family member 21A [K24185]
* Kif21b (103731813): kinesin family member 21B [K24185]
* Kif27 (103741705): kinesin family member 27 [K24186]
* Myh7b (103745863): myosin heavy chain 7B [K24220]
* Myh3 (103752064): myosin-3 [K24220]
* Myh4 (103752065): myosin heavy chain 4 [K24220]
* 103752066: myosin-1 [K24220]
* Myh8 (103752067): myosin heavy chain 8 [K24220]
* Myh13 (103752069): myosin heavy chain 13 [K24220]
* 103752228: myosin-2 [K24220]
* Dnai3 (103728131): WD repeat domain 63 [K24722]
* Dnai4 (103732498): WD repeat domain 78 [K24723]
* Kifap3 (103747103): kinesin-associated protein 3 [K25388]
* Tcte3 (103742340): t-complex-associated-testis-expressed 3 [K25419]
* Dynlt4 (103746592): Tctex1 domain containing 4 [K25420]
* Dynlt5 (103732462): Tctex1 domain containing 1 [K25421]
* Myo19 (103732549): myosin XIX [K25838]
* Kif18b (103738431): kinesin family member 18B [K26156]
* Kif19 (103732766): kinesin family member 19 [K26157]
* 103748719: kinesin-like protein KIF19 [K26157]
